Peptidoglycan recycling in Advenella kashmirensis W13003

Class: Cell wall biogenesis. Proteins placed by automatic annotation (unreviewed entries).

Member: anhydro-N-acetylmuramic acid kinase (EC 2.7.1.170). Genes: anmK (W822_17300, V8QPY7)
  1,6-anhydro-N-acetyl-beta-muramate + ATP + H2O = N-acetyl-D-muramate 6-phosphate + ADP + H(+) [RHEA:24952]
Member: UDP-N-acetylmuramate L-alanyl-gamma-D-glutamyl-meso-2,6-diaminoheptanedioate ligase (EC 6.3.2.45). Genes: mpl (W822_17190, V8QNZ8)
  UDP-N-acetyl-alpha-D-muramate + L-alanyl-gamma-D-glutamyl-meso-2,6-diaminopimelate + ATP = UDP-N-acetyl-alpha-D-muramoyl-L-alanyl-gamma-D-glutamyl-meso-2,6-diaminopimelate + ADP + phosphate + H(+) [RHEA:29563]
Other members. Genes: nagZ (W822_16390, V8QRL6)
